Threonine biosynthesis in Geoalkalibacter subterraneus Red1

Genome GCF_000827125.1 (Thermodesulfobacteriota); 2 of 3 orthologous groups present.

- SrkA, Homoserine kinase (COG2334; EC 2.7.1.39): GSUB_RS02975 (WP_040199127.1, 327 aa)
  L-homoserine + ATP = O-phospho-L-homoserine + ADP + H(+)
- ThrC, Threonine synthase (COG0498; EC 4.2.3.1): GSUB_RS06740 (WP_040199877.1, 462 aa)
  O-phospho-L-homoserine + H2O = L-threonine + phosphate
Not found in this genome: ThrB (COG0083)
